Lipoprotein biosynthesis (N-acyl transfer) in Plantibacter flavus

Class: Protein modification. Proteins placed by automatic annotation (unreviewed entries).

Member: apolipoprotein N-acyltransferase (EC 2.3.1.269). Genes: lnt (EDD42_2027, A0A3N2C359)
  N-terminal S-1,2-diacyl-sn-glyceryl-L-cysteinyl-[lipoprotein] + a glycerophospholipid = N-acyl-S-1,2-diacyl-sn-glyceryl-L-cysteinyl-[lipoprotein] + a 2-acyl-sn-glycero-3-phospholipid + H(+) [RHEA:48228]
